# RNA biosynthesis > transcriptional regulation > transcriptional repression > LEUNIG-SEUSS repressor complex > adapter component SEU/SLK

Organism: Zostera marina
Source: MapMan bin assignment (PLAZA 5.0)

Genes assigned to this bin (3):
- Zosma01g35360
- Zosma01g41990
- Zosma05g33440

Identifier: 15.5.51.6.2
Parent bin: RNA biosynthesis > transcriptional regulation > transcriptional repression > LEUNIG-SEUSS repressor complex
